EMBL GEMs Mycetocola saprophilus NRRL B 24119: Cysteine Metabolism
Organism: Mycetocola saprophilus NRRL B 24119
8 reactions and 7 genes.
The model file names no subsystems; reactions are grouped by the subsystem or pathway that their identifiers have in BiGG, VMH, KEGG or MetaCyc, so a group may be only a fragment of its pathway.

- Cys-Gly + H2O => L-Cysteine + Glycine in the cytosol. Alanyl aminopeptidase (cys-gly) (EC 3.4.13.18), encoded by WP_030143598.1 or WP_030148806.1.
- O-Acetyl-L-serine + Reduced thioredoxin + Thiosulfate <=> Acetate + L-Cysteine + H+ + Sulfite + Oxidized thioredoxin in the cytosol. Cysteine synthase  Thiosulfate (EC 2.5.1.47, 2.5.1.49, 4.2.99.8), encoded by WP_030142881.1.
- ATP + GTP + H2O + Sulfate => Adenosine 5'-phosphosulfate + GDP + Phosphate + Diphosphate in the cytosol. Sulfate adenyltransferase (EC 2.7.7.4), encoded by WP_030147981.1.
- Acetyl-CoA + L-Serine <=> O-Acetyl-L-serine + CoA in the cytosol. Serine O-acetyltransferase (EC 2.3.1.30), encoded by WP_081863762.1.
- O-Acetyl-L-serine + Hydrogen sulfide => Acetate + L-Cysteine + H+ in the cytosol. Cysteine synthase (EC 2.5.1.65), encoded by WP_030142881.1 or WP_030148356.1.
- O-Acetyl-L-serine + Hydrogen sulfide => Acetate + L-Cysteine in the cytosol. Cysteine synthase (EC 2.5.1.47, 2.5.1.65), encoded by WP_030142881.1.
- O-Acetyl-L-serine + Thiosulfate => Acetate + S-Sulfo-L-cysteine in the cytosol. O-acetyl-L-serine sulfhydrylase (EC 2.5.1.47), encoded by WP_030142878.1 or WP_030142881.1.
- 2 Reduced glutathione + S-Sulfo-L-cysteine => L-Cysteine + Oxidized glutathione + H+ + Sulfite in the cytosol. S-sulfo-L-cysteine sulfite lyase, no gene assigned.

Genes: WP_030142881.1, WP_030143598.1, WP_030148806.1, WP_030148356.1, WP_030147981.1, WP_081863762.1, WP_030142878.1